Glycerol degradation via glycerol kinase pathway in Aplosporella prunicola CBS 121167

Class: Polyol metabolism. Proteins placed by automatic annotation (unreviewed entries).

Other members. Genes: K452DRAFT_235607 (A0A6A6B233)
